Pathway: Riboflavin metabolism - Candidatus Tyloplasma litorale
KEGG pathway tll00740
Organism: Candidatus Tyloplasma litorale (Prokaryotes > Bacteria > Mycoplasmatota > Tyloplasma)
Genes are placed on KEGG's reference pathway by orthology. The organism may not use every step.
Only part of this genome's gene assignments is listed here.
Class: Metabolism > Metabolism of cofactors and vitamins

Reactions
- 5-Amino-6-(5'-phospho-D-ribitylamino)uracil => 5-Amino-6-(1-D-ribitylamino)uracil. 5-Amino-6-(5'-phospho-D-ribitylamino)uracil + H2O <=> 5-Amino-6-(1-D-ribitylamino)uracil + Orthophosphate (R07280, EC 3.1.3.104). Catalysed by 5-amino-6-(5-phospho-D-ribitylamino)uracil phosphatase: TYPL_2030.
- Riboflavin => FMN. ATP + Riboflavin <=> ADP + FMN (R00549, EC 2.7.1.26). Catalysed by riboflavin kinase / FMN adenylyltransferase: TYPL_3440.
- FMN => FAD. ATP + FMN <=> Diphosphate + FAD (R00161, EC 2.7.7.2). Catalysed by riboflavin kinase / FMN adenylyltransferase: TYPL_3440.
